A KEGG organism pathway
Organism: Numida meleagris (helmeted guineafowl) (Eukaryotes > Animals > Birds > Galliformes)
Derived from the reference map by orthology, which does not show that the pathway is active here.

## Interactions and regulation (reference wiring, genes placed by orthology)
- Key: -> activation, -| inhibition, => induced expression, =| repressed expression, --- binding, -+- dissociation, ..> indirect effect, -/- lost interaction, ... state change.
- CLDN25 group (CLDN25, CLDN14, CLDN12, CLDN20, CLDN18, CLDN11, CLDN1, CLDN16, CLDN23, CLDN2, CLDN34, CLDN5, CLDN3, CLDN10, CLDN19, 110386988 [CLDN], 110398780 [CLDN], 110399171 [CLDN], 110399172 [CLDN], 110402237 [CLDN], 110402241 [CLDN], 110407871 [CLDN]) --- CLDN25 group
- OCLN --- OCLN
- JAM2/JAM3 --- JAM2/JAM3

## Genes
- 110386988: claudin-16-like [K06087]
- CLDN25 (110387714): putative claudin-25 [K06087]
- CLDN14 (110392631): claudin-14 [K06087]
- CLDN12 (110393046): claudin-12 [K06087]
- CLDN20 (110396009): claudin-20 [K06087]
- CLDN18 (110397281): claudin-18 [K06087]
- CLDN11 (110397948): claudin-11 [K06087]
- CLDN1 (110398322): claudin-1 [K06087]
- CLDN16 (110398472): claudin-16 isoform X1 [K06087]
- CLDN23 (110398526): claudin-23 [K06087]
- 110398780: claudin-19-like [K06087]
- 110399171: claudin-22-like [K06087]
- 110399172: claudin-22-like [K06087]
- 110402237: claudin-8-like [K06087]
- 110402241: claudin-8-like [K06087]
- CLDN2 (110403377): claudin-2 [K06087]
- CLDN34 (110405464): claudin-34 isoform X1 [K06087]
- CLDN5 (110406489): claudin-5 [K06087]
- CLDN3 (110407548): claudin-3 [K06087]
- 110407871: claudin-3-like [K06087]
- CLDN10 (110408157): claudin-10 [K06087]
- CLDN19 (110408526): claudin-19 [K06087]
- OCLN (110388986): occludin isoform X1 [K06088]
- JAM2 (110402004): junctional adhesion molecule [K06735]
- JAM3 (110387639): junctional adhesion molecule [K06785]

The pathway described above: Tight junction - Numida meleagris (helmeted guineafowl)
KEGG pathway nmel04530
Class: Cellular Processes > Cellular community - eukaryotes
